RNA biosynthesis > transcriptional regulation > AHL transcription factor superfamily
Setaria viridis, MapMan bin assignment (PLAZA 5.0)

Identifier: 15.5.8
Parent bin: RNA biosynthesis > transcriptional regulation
Child terms with annotated genes: RNA biosynthesis > transcriptional regulation > AHL transcription factor superfamily > clade-A transcription factor (AHL) (13); RNA biosynthesis > transcriptional regulation > AHL transcription factor superfamily > clade-B transcription factor (AHL) (12)

RNA biosynthesis > transcriptional regulation > AHL transcription factor superfamily > clade-A transcription factor (AHL) (13):
- LOC117851537 (AT-hook motif nuclear-localized protein 25)
- LOC117845785 (AT-hook motif nuclear-localized protein 20)
- LOC117839718 (AT-hook motif nuclear-localized protein 22)
- LOC117857355 (AT-hook motif nuclear-localized protein 25)
- LOC117842593 (AT-hook motif nuclear-localized protein 17)
- LOC117862714 (AT-hook motif nuclear-localized protein 23)
- LOC117862252 (uncharacterized LOC117862252)
- LOC117851999 (AT-hook motif nuclear-localized protein 27)
- LOC117860991 (AT-hook motif nuclear-localized protein 20)
- LOC117855946 (AT-hook motif nuclear-localized protein 28)
- LOC117860047 (AT-hook motif nuclear-localized protein 23)
- LOC117851878 (AT-hook motif nuclear-localized protein 18)
- LOC117845822 (AT-hook motif nuclear-localized protein 20)

RNA biosynthesis > transcriptional regulation > AHL transcription factor superfamily > clade-B transcription factor (AHL) (12):
- LOC117841638 (AT-hook motif nuclear-localized protein 11)
- LOC117863877 (AT-hook motif nuclear-localized protein 10)
- LOC117843824 (AT-hook motif nuclear-localized protein 10)
- LOC117853230 (AT-hook motif nuclear-localized protein 10)
- LOC117843126 (AT-hook motif nuclear-localized protein 1)
- LOC117862394 (AT-hook motif nuclear-localized protein 1)
- LOC117847053 (AT-hook motif nuclear-localized protein 10)
- LOC117862241 (AT-hook motif nuclear-localized protein 7)
- LOC117833059 (AT-hook motif nuclear-localized protein 1)
- LOC117840123 (AT-hook motif nuclear-localized protein 8)
- LOC117841635 (AT-hook motif nuclear-localized protein 1)
- LOC117860876 (AT-hook motif nuclear-localized protein 10)
